Phenylacetate degradation in Roseitalea porphyridii

Class: Aromatic compound metabolism. Proteins placed by automatic annotation (unreviewed entries).

Member: phenylacetate--CoA ligase (EC 6.2.1.30). Genes: paaF (E0E05_11080, A0A4P6V173)
  2-phenylacetate + ATP + CoA = phenylacetyl-CoA + AMP + diphosphate [RHEA:20956]
